Steroid degradation in Alteromonas sp. (strain SN2)
Subsystem of Path2Models BMID000000141450, a genome-scale metabolic model of Alteromonas sp. (strain SN2). It holds 6 reactions.
The model assigns no subsystems; reactions are grouped by the KEGG pathway of their KEGG reaction, so a group may be only a fragment of its pathway. Arrows are two-way because the pipeline did not curate directions.

1. 4,5:9,10-diseco-3-hydroxy-5,9,17-trioxoandrosta-1(10),2-diene-4-oate hydrolase ( (2Z,4Z)-2-hydroxyhexa-2,4-dienoate-forming) (MNXR61251_i), EC 3.7.1.17
   H2O + 3-Hydroxy-5,9,17-trioxo-4,5:9,10-disecoandrosta-1(10),2-dien-4-oate ⇌ H(+) + 2-Hydroxy-cis-hex-2,4-dienoate + 9,17-dioxo-1,2,3,4,10,19-hexanorandrostan-5-oate  (intracellular)

2. 3,4-Dihydroxy-9,10-secoandrosta-1,3,5(10)-triene-9,17-dione:oxygen 4,5-oxidoreductase (decyclizing) (MNXR56775_i), EC 1.13.11.25
   H(+) + 3-Hydroxy-5,9,17-trioxo-4,5:9,10-disecoandrosta-1(10),2-dien-4-oate ⇌ 3,4-dihydroxy-9,10-secoandrosta-1,3,5(10)-triene-9,17-dione + dioxygen  (intracellular)

3. 3-hydroxy-9,10-secoandrosta-1,3,5(10)-triene-9,17-dione,FMNH2:oxygen oxidoreductase (MNXR61233_i), EC 1.14.14.12
   H(+) + H2O + 3,4-dihydroxy-9,10-secoandrosta-1,3,5(10)-triene-9,17-dione + flavin mononucleotide ⇌ FMNH2 + dioxygen + 3-hydroxy-9,10-secoandrosta-1,3,5(10)-triene-9,17-dione  (intracellular)

4. R09885 (MNXR19078_i)
   3-hydroxy-9,10-secoandrosta-1,3,5(10)-triene-9,17-dione ⇌ 9alpha-hydroxyandrosta-1,4-diene-3,17-dione  (intracellular)

5. androsta-1,4-diene-3,17-dione,NADH:oxygen oxidoreductase (9alpha-hydroxylating) (MNXR19062_i), EC 1.14.13.142
   H2O + 9alpha-hydroxyandrosta-1,4-diene-3,17-dione + NAD(+) ⇌ H(+) + NADH(2-) + androsta-1,4-diene-3,17-dione + dioxygen  (intracellular)

6. androstenedione:acceptor Delta1-oxidoreductase (MNXR58216_i), EC 1.3.99.4
   androstenedione + an oxidized electron acceptor ⇌ AH2 + androsta-1,4-diene-3,17-dione  (intracellular)